Organism: Marchantia polymorpha
Source: MapMan bin assignment (MapMan store resource 538)

Genes assigned to this bin (2):
- mapoly0060s0056
- mapoly0091s0051

MapMan bin: Chromatin organisation > DNA methylation > RNA-independent DNA methylation > DNA chromomethylase (CMT)
Identifier: 12.5.2.4
Parent bin: Chromatin organisation > DNA methylation > RNA-independent DNA methylation
